# Protein homeostasis > proteolysis > metallopeptidase activities > FtsH endopeptidase activities > FtsH plastidial protease complexes > component FtsH1/2/5/6/8

Organism: Punica granatum
Source: MapMan bin assignment (PLAZA 5.0)

Genes assigned to this bin (3):
- PGR042G2979
- PGR031G3779
- PGR083G1179

Identifier: 19.4.5.8.2.1
Parent bin: Protein homeostasis > proteolysis > metallopeptidase activities > FtsH endopeptidase activities > FtsH plastidial protease complexes
